Organism: Burkholderia vietnamiensis G4. Proteins placed by automatic annotation (unreviewed entries).

Other members. Genes: Bcep1808_1405 (A4JDR0)

Pathway: L-methionine biosynthesis via salvage pathway (amino-acid biosynthesis) in Burkholderia vietnamiensis G4.
